Pyruvate metabolism - Pedobacter sp. KBS0701
KEGG pathway pek00620
Organism: Pedobacter sp. KBS0701 (Prokaryotes > Bacteria > Bacteroidota > Pedobacter)
Genes are placed on KEGG's reference pathway by orthology. The organism may not use every step.
Class: Metabolism > Carbohydrate metabolism

Pyruvate oxidation, pyruvate => acetyl-CoA (module M00307, complete in this genome)
1) Pyruvate + Thiamin diphosphate => 2-(alpha-Hydroxyethyl)thiamine diphosphate. Pyruvate + Thiamin diphosphate <=> 2-(alpha-Hydroxyethyl)thiamine diphosphate + CO2 (R00014, EC 1.2.4.1). Catalysed by pyruvate dehydrogenase E1 component subunit alpha: pdhA (FFJ24_020255); pyruvate dehydrogenase E1 component subunit beta: FFJ24_019290.
2) 2-(alpha-Hydroxyethyl)thiamine diphosphate + Enzyme N6-(lipoyl)lysine <=> [Dihydrolipoyllysine-residue acetyltransferase] S-acetyldihydrolipoyllysine + Thiamin diphosphate (R03270, EC 1.2.4.1). Catalysed by pyruvate dehydrogenase E1 component subunit alpha: pdhA; pyruvate dehydrogenase E1 component subunit beta: FFJ24_019290.
3) [Dihydrolipoyllysine-residue acetyltransferase] S-acetyldihydrolipoyllysine <=> Acetyl-CoA + Enzyme N6-(dihydrolipoyl)lysine. Acetyl-CoA + Enzyme N6-(dihydrolipoyl)lysine <=> CoA + [Dihydrolipoyllysine-residue acetyltransferase] S-acetyldihydrolipoyllysine (R02569, EC 2.3.1.12). Catalysed by pyruvate dehydrogenase E2 component (dihydrolipoyllysine-residue acetyltransferase): FFJ24_020260.
* Alternative to steps 1-3: Pyruvate => Acetyl-CoA. Pyruvate + CoA + NAD+ <=> Acetyl-CoA + CO2 + NADH + H+ (R00209, EC 1.2.1.104). Catalysed by pyruvate dehydrogenase E1 component subunit alpha: pdhA; pyruvate dehydrogenase E1 component subunit beta: FFJ24_019290; dihydrolipoyl dehydrogenase: lpdA (FFJ24_005470), lpdA (FFJ24_024720); pyruvate dehydrogenase E2 component (dihydrolipoyllysine-residue acetyltransferase): FFJ24_020260.
4) Enzyme N6-(dihydrolipoyl)lysine <=> Enzyme N6-(lipoyl)lysine. Enzyme N6-(dihydrolipoyl)lysine + NAD+ <=> Enzyme N6-(lipoyl)lysine + NADH + H+ (R07618, EC 1.8.1.4). Catalysed by dihydrolipoyl dehydrogenase: lpdA.

Phosphate acetyltransferase-acetate kinase pathway, acetyl-CoA => acetate (module M00579, complete in this genome)
1) Acetyl-CoA <=> Acetyl phosphate. Acetyl-CoA + Orthophosphate <=> CoA + Acetyl phosphate (R00230, EC 2.3.1.8). Catalysed by phosphate acetyltransferase: FFJ24_009365.
2) Acetyl phosphate <=> Acetate. ATP + Acetate <=> ADP + Acetyl phosphate (R00315, EC 2.7.2.1). Catalysed by acetate kinase: FFJ24_009360.

CAM (Crassulacean acid metabolism), dark (module M00168, complete in this genome)
1) Phosphoenolpyruvate + CO2 => Oxaloacetate. Orthophosphate + Oxaloacetate <=> H2O + Phosphoenolpyruvate + CO2 (R00345, EC 4.1.1.31). Catalysed by phosphoenolpyruvate carboxylase: FFJ24_022070.
2) Oxaloacetate <=> (S)-Malate. (S)-Malate + NAD+ <=> Oxaloacetate + NADH + H+ (R00342, EC 1.1.1.37). Catalysed by malate dehydrogenase: FFJ24_002620.

Further reactions
* (S)-Malate <=> Pyruvate + CO2. (S)-Malate + NADP+ <=> Pyruvate + CO2 + NADPH + H+ (R00216, EC 1.1.1.40). Catalysed by malate dehydrogenase (oxaloacetate-decarboxylating)(NADP+): FFJ24_019425.
* Phosphoenolpyruvate => Pyruvate. ATP + Pyruvate <=> ADP + Phosphoenolpyruvate (R00200, EC 2.7.1.40). Catalysed by pyruvate kinase: pyk (FFJ24_019175).
* Acetyl phosphate => Acetate. Acetyl phosphate + H2O <=> Acetate + Orthophosphate (R00317, EC 3.6.1.7). Catalysed by acylphosphatase: FFJ24_019475.
* Acetate <=> Acetyl adenylate. ATP + Acetate <=> Diphosphate + Acetyl adenylate (R00316, EC 6.2.1.1). Catalysed by acetyl-CoA synthetase: acs (FFJ24_017085).
* Acetyl adenylate <=> Acetyl-CoA. Acetyl adenylate + CoA <=> AMP + Acetyl-CoA (R00236, EC 6.2.1.1). Catalysed by acetyl-CoA synthetase: acs.
* Acetyl-CoA => Acetoacetyl-CoA. 2 Acetyl-CoA <=> CoA + Acetoacetyl-CoA (R00238, EC 2.3.1.9). Catalysed by acetyl-CoA C-acetyltransferase: FFJ24_012200.
* Pyruvate => Acetate. Pyruvate + Ubiquinone + H2O <=> Acetate + Ubiquinol + CO2 (R03145, EC 1.2.5.1). Catalysed by pyruvate dehydrogenase (quinone): FFJ24_002680.
* Acetyl-CoA => Malonyl-CoA. ATP + Acetyl-CoA + HCO3- <=> ADP + Orthophosphate + Malonyl-CoA (R00742, EC 6.4.1.2). Catalysed by acetyl-CoA carboxylase, biotin carboxylase subunit: accC (FFJ24_001825), accC (FFJ24_018815); acetyl-CoA carboxylase carboxyl transferase subunit alpha: FFJ24_025270; acetyl-CoA carboxylase carboxyl transferase subunit beta: FFJ24_013640; acetyl-CoA carboxylase biotin carboxyl carrier protein: accB (FFJ24_018810).
* Acetyl-CoA => alpha-Isopropylmalate. alpha-Isopropylmalate + CoA <=> Acetyl-CoA + 3-Methyl-2-oxobutanoic acid + H2O (R01213, EC 2.3.3.13). Catalysed by 2-isopropylmalate synthase: FFJ24_016585.
* (R)-Lactate <=> Pyruvate. (R)-Lactate + NAD+ <=> Pyruvate + NADH + H+ (R00704, EC 1.1.1.28). Catalysed by D-lactate dehydrogenase: FFJ24_009765.
* Oxaloacetate <=> Phosphoenolpyruvate. ATP + Oxaloacetate <=> ADP + Phosphoenolpyruvate + CO2 (R00341, EC 4.1.1.49). Catalysed by phosphoenolpyruvate carboxykinase (ATP): pckA (FFJ24_024090).
* Phosphoenolpyruvate => Pyruvate. Nucleoside triphosphate + Pyruvate <=> NDP + Phosphoenolpyruvate (R02320, EC 2.7.1.40). Catalysed by pyruvate kinase: pyk.
* (S)-Malate <=> Fumarate. (S)-Malate <=> Fumarate + H2O (R01082, EC 4.2.1.2). Catalysed by fumarate hydratase, class II: fumC (FFJ24_004670), fumC (FFJ24_024440).
* (S)-Malate <=> Oxaloacetate. (S)-Malate + FAD <=> Oxaloacetate + FADH2 (R01257, EC 1.1.5.4). Catalysed by malate dehydrogenase (quinone): FFJ24_017730.
* (S)-Lactate => Pyruvate. (S)-Lactate + 2 Ferricytochrome c <=> Pyruvate + 2 Ferrocytochrome c + 2 H+ (R00196, EC 1.1.2.3). Catalysed by L-lactate dehydrogenase (cytochrome): FFJ24_008055.
* Ethanol <=> Acetaldehyde. Ethanol + NADP+ <=> Acetaldehyde + NADPH + H+ (R00746, EC 1.1.1.2). Catalysed by alcohol dehydrogenase (NADP+): FFJ24_013255.
* Acetaldehyde <=> Acetate. Acetaldehyde + NAD+ + H2O <=> Acetate + NADH + H+ (R00710, EC 1.2.1.3). Catalysed by aldehyde dehydrogenase (NAD+): FFJ24_022100.
* Acetaldehyde <=> Acetate. Acetaldehyde + NADP+ + H2O <=> Acetate + NADPH + H+ (R00711, EC 1.2.1.-). Catalysed by aldehyde dehydrogenase: FFJ24_014875.
* Ethanol <=> Acetaldehyde. Ethanol + NAD+ <=> Acetaldehyde + NADH + H+ (R00754, EC 1.1.1.1). Catalysed by S-(hydroxymethyl)glutathione dehydrogenase / alcohol dehydrogenase: FFJ24_016215; alcohol dehydrogenase, propanol-preferring: adhP (FFJ24_001340).
* (R)-S-Lactoylglutathione => (R)-Lactate. (R)-S-Lactoylglutathione + H2O <=> Glutathione + (R)-Lactate (R01736, EC 3.1.2.6). Catalysed by hydroxyacylglutathione hydrolase: FFJ24_020420.
* (R)-S-Lactoylglutathione <=> Methylglyoxal. (R)-S-Lactoylglutathione <=> Glutathione + Methylglyoxal (R02530, EC 4.4.1.5). Catalysed by lactoylglutathione lyase: FFJ24_006725, FFJ24_017930, FFJ24_024310.

Other genes on the map
* FFJ24_025565: MBL fold metallo-hydrolase

Modules complete in this genome
* Phosphate acetyltransferase-acetate kinase pathway, acetyl-CoA => acetate (M00579)
* CAM (Crassulacean acid metabolism), dark (M00168)
* Pyruvate oxidation, pyruvate => acetyl-CoA (M00307)
